One subsystem of Gut microbiome atlas model msp_0024, a genome-scale metabolic model of Hungatella effluvii (metagenomic species pangenome msp_0024): 10 reactions.
The model file names no subsystems; reactions are grouped by the subsystem or pathway that their identifiers have in BiGG, VMH, KEGG or MetaCyc, so a group may be only a fragment of its pathway.

reaction | equation | compartment | EC | gene rule | PMID
(S)-Malate:NADP+ oxidoreductase(oxaloacetate-decarboxylating) | NAD + L-Malate <-> NADH + CO2 + Pyruvate | cytosol | 1.1.1.38, 1.1.1.39, 1.1.1.40, 4.1.1.3 | - | -
ATP:pyruvate,water phosphotransferase | H2O + ATP + Pyruvate -> Phosphate + AMP + Phosphoenolpyruvate + H+ | cytosol | 2.7.9.2 | - | -
ATP:pyruvate,orthophosphate phosphotransferase | PPi + AMP + Phosphoenolpyruvate -> ATP + Phosphate + Pyruvate + H+ | cytosol | 2.7.9.1 | - | -
Acetyl-CoA:formate C-acetyltransferase | CoA + Pyruvate -> Acetyl-CoA + Formate | cytosol | 2.3.1.54 | - | -
(S)-Malate:NADP+ oxidoreductase(oxaloacetate-decarboxylating) | NADP + L-Malate <-> NADPH + CO2 + Pyruvate | cytosol | 1.1.1.38, 1.1.1.39, 1.1.1.40, 4.1.1.3 | - | -
NTP:pyruvate O2-phosphotransferase | Phosphoenolpyruvate + NDP -> Pyruvate + NTP | cytosol | 2.7.1.40 | - | -
Oxaloacetate carboxy-lyase | Oxaloacetate + H+ -> CO2 + Pyruvate | cytosol | 4.1.1.3 | - | -
Acetyl phosphate phosphohydrolase | H2O + Acetylphosphate -> Phosphate + Acetate + 2 H+ | cytosol | 3.6.1.7 | - | -
S-(2-Hydroxyacyl)glutathione hydrolase | H2O + (R)-S-Lactoylglutathione -> GSH + H+ + D-Lactate | cytosol | 3.1.2.6 | - | -
(R)-S-Lactoylglutathione methylglyoxal-lyase (isomerizing) | (R)-S-Lactoylglutathione -> GSH + 2-Oxopropanal | cytosol | 4.4.1.5 | - | -

Subsystem: Pyruvate metabolism